Organism: Shouchella lehensis G1. Proteins placed by automatic annotation (unreviewed entries).

Member: pyridoxal 5'-phosphate synthase (glutamine hydrolyzing) (EC 4.3.3.6). Genes: pdxS (BleG1_1097, A0A060LV85)
  aldehydo-D-ribose 5-phosphate + D-glyceraldehyde 3-phosphate + L-glutamine = pyridoxal 5'-phosphate + L-glutamate + phosphate + 3 H2O + H(+) [RHEA:31507]
Member: pyridoxal 5'-phosphate synthase (glutamine hydrolyzing) (EC 4.3.3.6); glutaminase (EC 3.5.1.2). Genes: pdxT (BleG1_1098, A0A060LQZ4)
  aldehydo-D-ribose 5-phosphate + D-glyceraldehyde 3-phosphate + L-glutamine = pyridoxal 5'-phosphate + L-glutamate + phosphate + 3 H2O + H(+) [RHEA:31507]
  L-glutamine + H2O = L-glutamate + NH4(+) [RHEA:15889]

Pathway: pyridoxal 5'-phosphate biosynthesis (cofactor biosynthesis) in Shouchella lehensis G1.
